MapMan bin: Coenzyme metabolism > iron-sulfur cluster assembly machinery > mitochondrial ISC system > transfer phase > IscA1-IscA2 scaffold heterodimer > component IscA2
Species: Cucumis sativus
Database: MapMan bin assignment (MapMan store resource 536)
Identifier: 7.11.2.2.1.2
Parent bin: Coenzyme metabolism > iron-sulfur cluster assembly machinery > mitochondrial ISC system > transfer phase > IscA1-IscA2 scaffold heterodimer

Genes assigned to this bin (2):
- csav3_1g013480
- csav3_1g033770
